Organism: Saccharum spontaneum
Source: MapMan bin assignment (PLAZA 5.0)

Bifunctional ketoglutarate reductase and saccharopine dehydrogenase (3):
Sspon.04G0002070-1A, Sspon.04G0002100-1A, Sspon.04G0002100-2B

Piperideine-6-carboxylate dehydrogenase (3):
Sspon.02G0013900-3D, Sspon.02G0013900-1A, Sspon.02G0013900-2C

D-2-hydroxyglutarate synthase (5):
Sspon.01G0043700-1B, Sspon.01G0019060-1A, Sspon.01G0019060-2B, Sspon.01G0054990-1C, Sspon.01G0054990-2D

D-2-hydroxyglutarate dehydrogenase (4):
Sspon.02G0023300-1A, Sspon.02G0023300-2B, Sspon.02G0023300-4D, Sspon.02G0023300-3C

MapMan bin: Amino acid metabolism > degradation > lysine
Identifier: 4.2.4
Parent bin: Amino acid metabolism > degradation
Child terms with annotated genes: Amino acid metabolism > degradation > lysine > bifunctional lysine ketoglutarate reductase and saccharopine dehydrogenase (3); Amino acid metabolism > degradation > lysine > piperideine-6-carboxylate dehydrogenase (3); Amino acid metabolism > degradation > lysine > D-2-hydroxyglutarate synthase (5); Amino acid metabolism > degradation > lysine > D-2-hydroxyglutarate dehydrogenase (4)
